Phospholipid metabolism in Hymenobacter jeollabukensis

Class: Lipid metabolism. Proteins placed by automatic annotation (unreviewed entries).

Member: acyl phosphate:glycerol-3-phosphate acyltransferase (EC 2.3.1.275). Genes: plsY (FDY95_07310, A0A5R8WVQ7)
  an acyl phosphate + sn-glycerol 3-phosphate = a 1-acyl-sn-glycero-3-phosphate + phosphate [RHEA:34075]
Member: phosphate acyltransferase (EC 2.3.1.274). Genes: plsX (FDY95_01795, A0A5R8WX40)
  a fatty acyl-[ACP] + phosphate = an acyl phosphate + holo-[ACP] [RHEA:42292]
